# Ribosome biogenesis in eukaryotes - Comamonas sp. B21-038
KEGG pathway comb03008
Organism: Comamonas sp. B21-038 (Prokaryotes > Bacteria > Betaproteobacteria > Comamonas)
Projected from a reference pathway through KEGG orthologs, so not all of it need apply to this organism.
Only part of this genome's gene assignments is listed here.
Class: Genetic Information Processing > Translation

Genes
rnc (MJ205_14975): ribonuclease III [K03685; EC 3.1.26.3]
orn (MJ205_01825): oligoribonuclease [K13288; EC 3.1.-.-]
